A KEGG organism pathway
Organism: Corynebacterium incognitum (Prokaryotes > Bacteria > Actinomycetota > Corynebacterium)
The steps and any description are KEGG's general ones. This genome's genes are matched to them by orthology.
Only part of this genome's gene assignments is listed here.

## Genes
* mnmA (H0194_10360): tRNA-uridine 2-sulfurtransferase [K00566; EC 2.8.1.13]
* H0194_04350: sulfurtransferase [K01011; EC 2.8.1.1, 2.8.1.2]
* H0194_08125: sulfurtransferase [K01011; EC 2.8.1.1, 2.8.1.2]
* thiS (H0194_01660): sulfur carrier protein [K03154]
* H0194_06315: molybdenum cofactor biosynthesis protein MoaE [K03635; EC 2.8.1.12]
* moaC (H0194_10155): cyclic pyranopterin monophosphate synthase [K03637; EC 4.6.1.17]
* moaA (H0194_10165): GTP 3',8-cyclase [K03639; EC 4.1.99.22]

Name of this pathway: Sulfur relay system - Corynebacterium incognitum
KEGG pathway cik04122
Class: Genetic Information Processing > Folding, sorting and degradation
